Pathway: Biosynthesis of unsaturated fatty acids - Physeter macrocephalus (sperm whale)
KEGG pathway pcad01040
Organism: Physeter macrocephalus (sperm whale) (Eukaryotes > Animals > Mammals > Artiodactyla)
The steps and any description are KEGG's general ones. This genome's genes are matched to them by orthology.
Class: Metabolism > Lipid metabolism

beta-Oxidation, peroxisome, VLCFA (module M00861, complete in this genome):
1. (6Z,9Z,12Z,15Z,18Z,21Z)-Tetracosahexaenoyl-CoA => (2E,6Z,9Z,12Z,15Z,18Z,21Z)-Tetracosaheptaenoyl-CoA. (6Z,9Z,12Z,15Z,18Z,21Z)-Tetracosahexaenoyl-CoA + Oxygen <=> (2E,6Z,9Z,12Z,15Z,18Z,21Z)-Tetracosaheptaenoyl-CoA + Hydrogen peroxide (R07934, EC 1.3.3.6). Catalysed by acyl-CoA oxidase: ACOX3 (102982781), ACOX1 (102988733).
2. (2E,6Z,9Z,12Z,15Z,18Z,21Z)-Tetracosaheptaenoyl-CoA => (3R,6Z,9Z,12Z,15Z,18Z,21Z)-3-Hydroxytetracosahexaenoyl-CoA. (3R,6Z,9Z,12Z,15Z,18Z,21Z)-3-Hydroxytetracosahexaenoyl-CoA <=> (2E,6Z,9Z,12Z,15Z,18Z,21Z)-Tetracosaheptaenoyl-CoA + H2O (R07935, EC 4.2.1.119). Catalysed by (3R)-3-hydroxyacyl-CoA dehydrogenase / 3a,7a,12a-trihydroxy-5b-cholest-24-enoyl-CoA hydratase / enoyl-CoA hydratase 2: HSD17B4 (102996127).
3. (3R,6Z,9Z,12Z,15Z,18Z,21Z)-3-Hydroxytetracosahexaenoyl-CoA => (6Z,9Z,12Z,15Z,18Z,21Z)-3-Oxotetracosahexaenoyl-CoA. (3R,6Z,9Z,12Z,15Z,18Z,21Z)-3-Hydroxytetracosahexaenoyl-CoA + NAD+ <=> (6Z,9Z,12Z,15Z,18Z,21Z)-3-Oxotetracosahexaenoyl-CoA + NADH + H+ (R07936, EC 1.1.1.-). Catalysed by (3R)-3-hydroxyacyl-CoA dehydrogenase / 3a,7a,12a-trihydroxy-5b-cholest-24-enoyl-CoA hydratase / enoyl-CoA hydratase 2: HSD17B4.
4. (6Z,9Z,12Z,15Z,18Z,21Z)-3-Oxotetracosahexaenoyl-CoA => (4Z,7Z,10Z,13Z,16Z,19Z)-Docosahexaenoyl-CoA. (4Z,7Z,10Z,13Z,16Z,19Z)-Docosahexaenoyl-CoA + Acetyl-CoA <=> CoA + (6Z,9Z,12Z,15Z,18Z,21Z)-3-Oxotetracosahexaenoyl-CoA (R07937, EC 2.3.1.16, 2.3.1.176). Catalysed by acetyl-CoA acyltransferase 1: ACAA1 (102974484); sterol carrier protein 2: SCP2 (102988699).
5. New starting compound: (6Z,9Z,12Z,15Z,18Z)-Tetracosapentaenoyl-CoA => (2E,6Z,9Z,12Z,15Z,18Z)-Tetracosahexaenoyl-CoA. (6Z,9Z,12Z,15Z,18Z)-Tetracosapentaenoyl-CoA + Oxygen <=> (2E,6Z,9Z,12Z,15Z,18Z)-Tetracosahexaenoyl-CoA + Hydrogen peroxide (R07950, EC 1.3.3.6). Catalysed by acyl-CoA oxidase: ACOX3, ACOX1.
6. (2E,6Z,9Z,12Z,15Z,18Z)-Tetracosahexaenoyl-CoA => (3R,6Z,9Z,12Z,15Z,18Z)-3-Hydroxytetracosapentaenoyl-CoA. (3R,6Z,9Z,12Z,15Z,18Z)-3-Hydroxytetracosapentaenoyl-CoA <=> (2E,6Z,9Z,12Z,15Z,18Z)-Tetracosahexaenoyl-CoA + H2O (R07951, EC 4.2.1.119). Catalysed by (3R)-3-hydroxyacyl-CoA dehydrogenase / 3a,7a,12a-trihydroxy-5b-cholest-24-enoyl-CoA hydratase / enoyl-CoA hydratase 2: HSD17B4.
7. (3R,6Z,9Z,12Z,15Z,18Z)-3-Hydroxytetracosapentaenoyl-CoA => (6Z,9Z,12Z,15Z,18Z)-3-Oxotetracosapentaenoyl-CoA. (3R,6Z,9Z,12Z,15Z,18Z)-3-Hydroxytetracosapentaenoyl-CoA + NAD+ <=> (6Z,9Z,12Z,15Z,18Z)-3-Oxotetracosapentaenoyl-CoA + NADH + H+ (R07952, EC 1.1.1.-). Catalysed by (3R)-3-hydroxyacyl-CoA dehydrogenase / 3a,7a,12a-trihydroxy-5b-cholest-24-enoyl-CoA hydratase / enoyl-CoA hydratase 2: HSD17B4.
8. (6Z,9Z,12Z,15Z,18Z)-3-Oxotetracosapentaenoyl-CoA => (4Z,7Z,10Z,13Z,16Z)-Docosapentaenoyl-CoA. (4Z,7Z,10Z,13Z,16Z)-Docosapentaenoyl-CoA + Acetyl-CoA <=> CoA + (6Z,9Z,12Z,15Z,18Z)-3-Oxotetracosapentaenoyl-CoA (R07953, EC 2.3.1.16, 2.3.1.176). Catalysed by acetyl-CoA acyltransferase 1: ACAA1; sterol carrier protein 2: SCP2.

Further reactions:
  (4Z,7Z,10Z,13Z,16Z,19Z)-Docosahexaenoyl-CoA => (4Z,7Z,10Z,13Z,16Z,19Z)-Docosahexaenoic acid. (4Z,7Z,10Z,13Z,16Z,19Z)-Docosahexaenoyl-CoA + H2O <=> CoA + (4Z,7Z,10Z,13Z,16Z,19Z)-Docosahexaenoic acid (R08180, EC 3.1.2.2). Catalysed by acyl-coenzyme A thioesterase 1/2/4: ACOT4 (102980644), 102981477.
  Palmitoyl-CoA => Hexadecanoic acid. Palmitoyl-CoA + H2O <=> CoA + Hexadecanoic acid (R01274, EC 3.1.2.2). Catalysed by acyl-coenzyme A thioesterase 1/2/4: ACOT4, 102981477; acyl-coenzyme A thioesterase 7: ACOT7 (102977545).
  Palmitoyl-CoA => 3-Oxostearoyl-CoA + CO2 + CoA. Malonyl-CoA + Palmitoyl-CoA <=> 3-Oxostearoyl-CoA + CoA + CO2 (R07758, EC 2.3.1.199). Catalysed by elongation of very long chain fatty acids protein 6: ELOVL6 (102976400).
  3-Oxostearoyl-CoA + NADPH + H+ => NADP+ + 3-Hydroxyoctadecanoyl-CoA. 3-Oxostearoyl-CoA + NADPH + H+ <=> 3-Hydroxyoctadecanoyl-CoA + NADP+ (R07759, EC 1.1.1.330). Catalysed by 17beta-estradiol 17-dehydrogenase / very-long-chain 3-oxoacyl-CoA reductase: HSD17B12 (102977062), 102995699.
  3-Hydroxyoctadecanoyl-CoA => (2E)-Octadecenoyl-CoA. 3-Hydroxyoctadecanoyl-CoA <=> (2E)-Octadecenoyl-CoA + H2O (R07760, EC 4.2.1.134). Catalysed by very-long-chain (3R)-3-hydroxyacyl-CoA dehydratase: HACD3 (102976395), HACD4 (102980866), HACD2 (102983044), HACD1 (102991229).
  NADPH + H+ + (2E)-Octadecenoyl-CoA => Stearoyl-CoA. (2E)-Octadecenoyl-CoA + NADPH + H+ <=> Stearoyl-CoA + NADP+ (R07761, EC 1.3.1.93). Catalysed by very-long-chain enoyl-CoA reductase: TECR (102975948).
  Stearoyl-CoA => Oleoyl-CoA. Stearoyl-CoA + 2 Ferrocytochrome b5 + Oxygen + 2 H+ <=> Oleoyl-CoA + 2 Ferricytochrome b5 + 2 H2O (R02222, EC 1.14.19.1). Catalysed by stearoyl-CoA desaturase (Delta-9 desaturase): SCD (102978230), SCD5 (102979870).
  Oleoyl-CoA => (9Z)-Octadecenoic acid. Oleoyl-CoA + H2O <=> CoA + (9Z)-Octadecenoic acid (R08176, EC 3.1.2.2). Catalysed by acyl-coenzyme A thioesterase 1/2/4: ACOT4, 102981477; acyl-coenzyme A thioesterase 7: ACOT7.
  Linoleoyl-CoA => gamma-Linolenoyl-CoA. Linoleoyl-CoA + 2 Ferrocytochrome b5 + Oxygen + 2 H+ <=> gamma-Linolenoyl-CoA + 2 Ferricytochrome b5 + 2 H2O (R03814, EC 1.14.19.3). Catalysed by acyl-CoA 6-desaturase (Delta-6 desaturase): 114487991.
  gamma-Linolenoyl-CoA => (6Z,9Z,12Z)-Octadecatrienoic acid. gamma-Linolenoyl-CoA + H2O <=> CoA + (6Z,9Z,12Z)-Octadecatrienoic acid (R08181, EC 3.1.2.2). Catalysed by acyl-coenzyme A thioesterase 1/2/4: ACOT4, 102981477; acyl-coenzyme A thioesterase 7: ACOT7.
  Linoleoyl-CoA => Linoleate. Linoleoyl-CoA + H2O <=> CoA + Linoleate (R08177, EC 3.1.2.2). Catalysed by acyl-coenzyme A thioesterase 1/2/4: ACOT4, 102981477; acyl-coenzyme A thioesterase 7: ACOT7.
  (9Z,12Z,15Z)-Octadecatrienoyl-CoA => (6Z,9Z,12Z,15Z)-Octadecatetraenoyl-CoA. (9Z,12Z,15Z)-Octadecatrienoyl-CoA + 2 Ferrocytochrome b5 + Oxygen + 2 H+ <=> (6Z,9Z,12Z,15Z)-Octadecatetraenoyl-CoA + 2 Ferricytochrome b5 + 2 H2O (R07933, EC 1.14.19.3). Catalysed by acyl-CoA 6-desaturase (Delta-6 desaturase): 114487991.
  (9Z,12Z,15Z)-Octadecatrienoyl-CoA => (9Z,12Z,15Z)-Octadecatrienoic acid. (9Z,12Z,15Z)-Octadecatrienoyl-CoA + H2O <=> CoA + (9Z,12Z,15Z)-Octadecatrienoic acid (R08178, EC 3.1.2.2). Catalysed by acyl-coenzyme A thioesterase 1/2/4: ACOT4, 102981477; acyl-coenzyme A thioesterase 7: ACOT7.
  Oleoyl-CoA => (6Z,9Z)-Octadecadienoyl-CoA. Oleoyl-CoA + 2 Ferrocytochrome b5 + Oxygen + 2 H+ <=> (6Z,9Z)-Octadecadienoyl-CoA + 2 Ferricytochrome b5 + 2 H2O (R12167, EC 1.14.19.3). Catalysed by acyl-CoA 6-desaturase (Delta-6 desaturase): 114487991.
  Stearoyl-CoA => Octadecanoic acid. Stearoyl-CoA + H2O <=> CoA + Octadecanoic acid (R08174, EC 3.1.2.2). Catalysed by acyl-coenzyme A thioesterase 1/2/4: ACOT4, 102981477; acyl-coenzyme A thioesterase 7: ACOT7.
  Eicosanoyl-CoA => Icosanoic acid. Eicosanoyl-CoA + H2O <=> CoA + Icosanoic acid (R08175, EC 3.1.2.2). Catalysed by acyl-coenzyme A thioesterase 1/2/4: ACOT4, 102981477.
  (9Z,12Z,15Z,18Z,21Z)-Tetracosapentaenoyl-CoA => (6Z,9Z,12Z,15Z,18Z,21Z)-Tetracosahexaenoyl-CoA. (9Z,12Z,15Z,18Z,21Z)-Tetracosapentaenoyl-CoA + 2 Ferrocytochrome b5 + Oxygen + 2 H+ <=> (6Z,9Z,12Z,15Z,18Z,21Z)-Tetracosahexaenoyl-CoA + 2 Ferricytochrome b5 + 2 H2O (R11110, EC 1.14.19.3). Catalysed by acyl-CoA 6-desaturase (Delta-6 desaturase): 114487991.
  (9Z,12Z,15Z,18Z)-Tetracosatetraenoyl-CoA => (6Z,9Z,12Z,15Z,18Z)-Tetracosapentaenoyl-CoA. (9Z,12Z,15Z,18Z)-Tetracosatetraenoyl-CoA + 2 Ferrocytochrome b5 + Oxygen + 2 H+ <=> (6Z,9Z,12Z,15Z,18Z)-Tetracosapentaenoyl-CoA + 2 Ferricytochrome b5 + 2 H2O (R11111, EC 1.14.19.3). Catalysed by acyl-CoA 6-desaturase (Delta-6 desaturase): 114487991.
  Icosenoyl-CoA => (8Z,11Z)-Icosadienoyl-CoA. Icosenoyl-CoA + 2 Ferrocytochrome b5 + Oxygen + 2 H+ <=> (8Z,11Z)-Icosadienoyl-CoA + 2 Ferricytochrome b5 + 2 H2O (R12168, EC 1.14.19.3). Catalysed by acyl-CoA 6-desaturase (Delta-6 desaturase): 114487991.
  (8Z,11Z)-Icosadienoyl-CoA => (5Z,8Z,11Z)-Icosatrienoyl-CoA. (8Z,11Z)-Icosadienoyl-CoA + 2 Ferrocytochrome b5 + Oxygen + 2 H+ <=> (5Z,8Z,11Z)-Icosatrienoyl-CoA + 2 Ferricytochrome b5 + 2 H2O (R12169, EC 1.14.19.44). Catalysed by acyl-CoA (8-3)-desaturase (Delta-5 desaturase): FADS1 (102988776).
  (11Z,14Z,17Z)-Icosatrienoyl-CoA => (8Z,11Z,14Z,17Z)-Icosatetraenoyl-CoA. (11Z,14Z,17Z)-Icosatrienoyl-CoA + 2 Ferrocytochrome b5 + Oxygen + 2 H+ <=> (8Z,11Z,14Z,17Z)-Icosatetraenoyl-CoA + 2 Ferricytochrome b5 + 2 H2O (R12170, EC 1.14.19.3). Catalysed by acyl-CoA 6-desaturase (Delta-6 desaturase): 114487991.
  (8Z,11Z,14Z,17Z)-Icosatetraenoyl-CoA => (5Z,8Z,11Z,14Z,17Z)-Icosapentaenoyl-CoA. (8Z,11Z,14Z,17Z)-Icosatetraenoyl-CoA + 2 Ferrocytochrome b5 + Oxygen + 2 H+ <=> (5Z,8Z,11Z,14Z,17Z)-Icosapentaenoyl-CoA + 2 Ferricytochrome b5 + 2 H2O (R11060, EC 1.14.19.44). Catalysed by acyl-CoA (8-3)-desaturase (Delta-5 desaturase): FADS1.
  (5Z,8Z,11Z,14Z,17Z)-Icosapentaenoyl-CoA => (5Z,8Z,11Z,14Z,17Z)-Icosapentaenoic acid. (5Z,8Z,11Z,14Z,17Z)-Icosapentaenoyl-CoA + H2O <=> CoA + (5Z,8Z,11Z,14Z,17Z)-Icosapentaenoic acid (R08179, EC 3.1.2.2). Catalysed by acyl-coenzyme A thioesterase 1/2/4: ACOT4, 102981477.
  (11Z,14Z)-Icosadienoyl-CoA => 8,11,14-Eicosatrienoyl-CoA. (11Z,14Z)-Icosadienoyl-CoA + 2 Ferrocytochrome b5 + Oxygen + 2 H+ <=> 8,11,14-Eicosatrienoyl-CoA + 2 Ferricytochrome b5 + 2 H2O (R12171, EC 1.14.19.3). Catalysed by acyl-CoA 6-desaturase (Delta-6 desaturase): 114487991.
  8,11,14-Eicosatrienoyl-CoA => Dihomo-gamma-linolenate. 8,11,14-Eicosatrienoyl-CoA + H2O <=> CoA + Dihomo-gamma-linolenate (R08182, EC 3.1.2.2). Catalysed by acyl-coenzyme A thioesterase 1/2/4: ACOT4, 102981477.
  8,11,14-Eicosatrienoyl-CoA => Arachidonyl-CoA. 8,11,14-Eicosatrienoyl-CoA + 2 Ferrocytochrome b5 + Oxygen + 2 H+ <=> Arachidonyl-CoA + 2 Ferricytochrome b5 + 2 H2O (R11059, EC 1.14.19.44). Catalysed by acyl-CoA (8-3)-desaturase (Delta-5 desaturase): FADS1.
  Arachidonyl-CoA => Arachidonate. Arachidonyl-CoA + H2O <=> CoA + Arachidonate (R08183, EC 3.1.2.2). Catalysed by acyl-coenzyme A thioesterase 1/2/4: ACOT4, 102981477.
  Palmitoyl-CoA => Sapienoyl-CoA. Palmitoyl-CoA + 2 Ferrocytochrome b5 + Oxygen + 2 H+ <=> Sapienoyl-CoA + 2 Ferricytochrome b5 + 2 H2O (R12172, EC 1.14.19.3). Catalysed by acyl-CoA 6-desaturase (Delta-6 desaturase): 114487991.
  Palmitoyl-CoA => Palmitoleoyl-CoA. Palmitoyl-CoA + 2 Ferrocytochrome b5 + Oxygen + 2 H+ <=> Palmitoleoyl-CoA + 2 Ferricytochrome b5 + 2 H2O (R12173, EC 1.14.19.1). Catalysed by stearoyl-CoA desaturase (Delta-9 desaturase): SCD, SCD5.

Other genes on the map:
  BAAT (102984994): bile acid-CoA:amino acid N-acyltransferase [K00659; EC 2.3.1.65, 3.1.2.27, 3.1.2.2]
  ELOVL2 (102991233): elongation of very long chain fatty acids protein 2 [K10205; EC 2.3.1.199]
  ELOVL5 (102982337): elongation of very long chain fatty acids protein 5 isoform X1 [K10244; EC 2.3.1.199]
  ELOVL1 (102993438): elongation of very long chain fatty acids protein 1 isoform X2 [K10247; EC 2.3.1.199]
  ELOVL3 (102981849): LOW QUALITY PROTEIN: elongation of very long chain fatty acids protein 3 [K10248; EC 2.3.1.199]
  ELOVL4 (102992831): elongation of very long chain fatty acids protein 4 isoform X2 [K10249; EC 2.3.1.199]
  ELOVL7 (102974433): elongation of very long chain fatty acids protein 7 isoform X2 [K10250; EC 2.3.1.199]

Modules complete in this genome:
  Fatty acid elongation in endoplasmic reticulum (M00415)
  beta-Oxidation, peroxisome, VLCFA (M00861)
